Organism: Petunia axillaris
Source: MapMan bin assignment (PLAZA 5.0)

Genes assigned to this bin (4):
Peaxi162Scf00071g00031 Peaxi162Scf29894g00004 Peaxi162Scf00194g00726 Peaxi162Scf00885g00318

MapMan bin: Cell wall organisation > cellulose > cellulose synthase complex (CSC) > CSC components > class-A endo-1,4-beta-glucanase (KOR)
Identifier: 21.1.1.1.2
Parent bin: Cell wall organisation > cellulose > cellulose synthase complex (CSC) > CSC components
